Mct1
Organism: Drosophila melanogaster

Ligands in cell-cell communication lists:
- Bsg: listed by FlyPhoneDB2; other; moderate rank; prediction